Organism: Salipiger aestuarii. Proteins placed by automatic annotation (unreviewed entries).

Sub-pathway: xanthine from guanine
Step 1 of 1: guanine deaminase (EC 3.5.4.3). Genes: ATI53_101524 (A0A327YB68)
  guanine + H2O + H(+) = xanthine + NH4(+) [RHEA:14665]

Pathway: guanine degradation (purine metabolism) in Salipiger aestuarii.
